# Thiamine metabolism - Treponema parvum
KEGG pathway tpav00730
Organism: Treponema parvum (Prokaryotes > Bacteria > Spirochaetota > Treponema)
Projected from a reference pathway through KEGG orthologs, so not all of it need apply to this organism.
Class: Metabolism > Metabolism of cofactors and vitamins

Reactions
- Adenylyl-[sulfur-carrier protein] => Thiocarboxy-[sulfur-carrier protein]. [Enzyme]-S-sulfanylcysteine + Adenylyl-[sulfur-carrier protein] + Reduced acceptor <=> AMP + Thiocarboxy-[sulfur-carrier protein] + [Enzyme]-cysteine + Acceptor (R07461, EC 2.8.1.4). Catalysed by tRNA uracil 4-sulfurtransferase: thiI (HRQ91_06530).
- Thiamin monophosphate => Thiamine. Thiamin monophosphate + H2O <=> Thiamine + Orthophosphate (R02135, EC 3.1.3.100). Catalysed by ribosome biogenesis GTPase / thiamine phosphate phosphatase: rsgA (HRQ91_03270).
- Thiamine => Thiamin diphosphate. ATP + Thiamine <=> AMP + Thiamin diphosphate (R00619, EC 2.7.6.2). Catalysed by thiamine pyrophosphokinase: HRQ91_05330.
- Thiamin diphosphate => Thiamin monophosphate. Thiamin diphosphate + H2O <=> Thiamin monophosphate + Orthophosphate (R00615, EC 3.6.1.-). Catalysed by ribosome biogenesis GTPase / thiamine phosphate phosphatase: rsgA.
- Thiamin diphosphate => Thiamin triphosphate. Thiamin diphosphate + ADP <=> Thiamin triphosphate + AMP (R11319, EC 2.7.4.3). Catalysed by adenylate kinase: HRQ91_09255.
- D-Glyceraldehyde 3-phosphate + Pyruvate => 1-Deoxy-D-xylulose 5-phosphate. Pyruvate + D-Glyceraldehyde 3-phosphate <=> 1-Deoxy-D-xylulose 5-phosphate + CO2 (R05636, EC 2.2.1.7). Catalysed by 1-deoxy-D-xylulose-5-phosphate synthase: HRQ91_06595.
- [Enzyme]-cysteine + L-Cysteine => [Enzyme]-S-sulfanylcysteine. [Enzyme]-cysteine + L-Cysteine <=> [Enzyme]-S-sulfanylcysteine + L-Alanine (R07460, EC 2.8.1.7). Catalysed by cysteine desulfurase: HRQ91_04070.
